Organism: Homo sapiens

Components:
1. CST8 (Cystatin-8, UniProt O60676)
2. FAM107A (Actin-associated protein FAM107A, UniProt O95990)
3. LMO1 (Rhombotin-1, UniProt P25800)
4. MN1 (Transcriptional activator MN1, UniProt Q10571)
5. C1orf146 (Protein SPO16 homolog, UniProt Q5VVC0)
6. UBE3D (E3 ubiquitin-protein ligase E3D, UniProt Q7Z6J8)
7. LMO3 (LIM domain only protein 3, UniProt Q8TAP4)

hu.MAP: huMAP3_11722.1
Evidence: machine learning method evidence used in automatic assertion (ECO:0008004)

Complex: Predicted complex C1orf146-CST8-FAM107A-LMO1 and others
Complex Portal accession: CPX-20661